Phosphatidylethanolamine biosynthesis in Lederbergia lenta

Class: Phospholipid metabolism. Proteins placed by automatic annotation (unreviewed entries).

Other members. Genes: psd (NCTC4824_01621, A0A2X4VUE1)
